Peroxisome - Francisella tularensis subsp. novicida U112
KEGG pathway ftn04146
Organism: Francisella tularensis subsp. novicida U112 (Prokaryotes > Bacteria > other Gammaproteobacteria > Francisella)
Genes are placed on KEGG's reference pathway by orthology. The organism may not use every step.
Class: Cellular Processes > Transport and catabolism

[Genes]
  FTN_1273: long chain fatty acid CoA ligase [K01897; EC 6.2.1.3]
  fadD (FTN_1436): long chain fatty acid CoA ligase [K01897; EC 6.2.1.3]
  icd (FTN_1434): isocitrate dehydrogenase [K00031; EC 1.1.1.42]
  sodC (FTN_0405): superoxide dismutase (Cu-Zn) precusor [K04565; EC 1.15.1.1]
  sodB (FTN_1642): iron/manganese superoxide dismutase family protein [K04564; EC 1.15.1.1]
